cutin biosynthesis

Organism: Zea mays CML333
Source: MaizeGDB_E2P2_CML333 E2P2 pathway table (computationally predicted pathway/genome database)

Steps:
1. oleoyl-CoA + H2O => H+ + oleate + coenzyme A (EC 3.1.2.2; RXN-9666)
   enzyme: palmitoyl-CoA hydrolase, encoded by Zm00026ab102750, Zm00026ab146390, Zm00026ab432280
2. oleate + dioxygen + a reduced [NADPH-hemoprotein reductase] => 18-hydroxyoleate + an oxidized [NADPH-hemoprotein reductase] + H2O (EC 1.14.14.80; RXN-16400)
   no enzyme is linked to this step in the database
3. 18-hydroxyoleate + NADP+ => 18-oxo-oleate + NADPH + H+ (EC 1.1.1; RXN-16416)
   no enzyme is linked to this step in the database
4. 18-oxo-oleate + NADP+ + H2O => α,ω-9Z-octadecenedioate + NADPH + 2 H+ (EC 1.2.1; RXN-16417)
   no enzyme is linked to this step in the database
5. a hydroperoxy-fatty-acyl-[lipid] + oleate => 9,10-epoxystearate + a hydroxy-fatty-acyl-[lipid] (EC 1.11.2.3; RXN-9804)
   no enzyme is linked to this step in the database
   follows step 1
6. 9,10-epoxystearate + dioxygen + a reduced [NADPH-hemoprotein reductase] => 9,10-epoxy-18-hydroxystearate + H2O + an oxidized [NADPH-hemoprotein reductase] (EC 1.14.14.80; RXN-9805)
   no enzyme is linked to this step in the database
7. a hydroperoxy-fatty-acyl-[lipid] + 18-hydroxyoleate => 9,10-epoxy-18-hydroxystearate + a hydroxy-fatty-acyl-[lipid] (EC 1.11.2.3; RXN-1064)
   enzyme: plant seed peroxygenase, encoded by Zm00026ab009170, Zm00026ab009180, Zm00026ab028590, Zm00026ab182190, Zm00026ab192400, Zm00026ab256210, Zm00026ab256220, Zm00026ab283680, Zm00026ab374500, Zm00026ab374520, Zm00026ab429340
   follows step 2
8. 9,10-epoxy-18-hydroxystearate + H2O => 9,10,18-trihydroxystearate (EC 3.3.2; RXN-1065)
   no enzyme is linked to this step in the database
   follows step 6
9. 9,10-epoxystearate + H2O => (9R,10S)-dihydroxystearate (EC 3.3.2; RXN-9806)
   no enzyme is linked to this step in the database
   follows step 5
10. (9R,10S)-dihydroxystearate + dioxygen + a reduced [NADPH-hemoprotein reductase] => 9,10,18-trihydroxystearate + H2O + an oxidized [NADPH-hemoprotein reductase] (EC 1.14.14.80; RXN-9807)
   no enzyme is linked to this step in the database
11. palmitoyl-CoA + H2O => H+ + palmitate + coenzyme A (EC 3.1.2.2; PALMITOYL-COA-HYDROLASE-RXN)
   no enzyme is linked to this step in the database
12. palmitate + dioxygen + a reduced [NADPH-hemoprotein reductase] => 16-hydroxypalmitate + an oxidized [NADPH-hemoprotein reductase] + H2O (EC 1.14.14.80; RXN-16398)
   no enzyme is linked to this step in the database
13. 16-hydroxypalmitate + NADP+ => H+ + 16-oxo-palmitate + NADPH (EC 1.1.1; RXN-9802)
   no enzyme is linked to this step in the database
14. 16-oxo-palmitate + NADP+ + H2O => 2 H+ + hexadecanedioate + NADPH (EC 1.2.1; RXN-9803)
   no enzyme is linked to this step in the database
15. 16-hydroxypalmitate + coenzyme A + ATP => 16-hydroxypalmitoyl-CoA + diphosphate + AMP (EC 6.2.1.3; RXN-16389)
   enzyme: long-chain-fatty-acid--CoA ligase, encoded by Zm00026ab083250, Zm00026ab094050, Zm00026ab118980, Zm00026ab153350, Zm00026ab157760, Zm00026ab157880, Zm00026ab159070, Zm00026ab170140, Zm00026ab197820, Zm00026ab198600, Zm00026ab203010, Zm00026ab204040, Zm00026ab325450, Zm00026ab325480, Zm00026ab368310, Zm00026ab379450, Zm00026ab407100, Zm00026ab410380, Zm00026ab420030, Zm00026ab437050
   follows step 12
16. 16-hydroxypalmitoyl-CoA + NADPH + dioxygen + H+ => 10,16-dihydroxypalmitoyl-CoA + NADP+ + H2O (EC 1.14.13; RXN-1062)
   no enzyme is linked to this step in the database

Genes (34): Zm00026ab102750, Zm00026ab146390, Zm00026ab432280, Zm00026ab009170, Zm00026ab009180, Zm00026ab028590, Zm00026ab182190, Zm00026ab192400, Zm00026ab256210, Zm00026ab256220, Zm00026ab283680, Zm00026ab374500, Zm00026ab374520, Zm00026ab429340, Zm00026ab083250, Zm00026ab094050, Zm00026ab118980, Zm00026ab153350, Zm00026ab157760, Zm00026ab157880, Zm00026ab159070, Zm00026ab170140, Zm00026ab197820, Zm00026ab198600, Zm00026ab203010, Zm00026ab204040, Zm00026ab325450, Zm00026ab325480, Zm00026ab368310, Zm00026ab379450, Zm00026ab407100, Zm00026ab410380, Zm00026ab420030, Zm00026ab437050

Identifier: PWY-321
Synonyms: cutin monomer biosynthesis
Pathway class: Epidermal Structures; Fatty Acid and Lipid Biosynthesis
Evidence in the reference record: experimental
References: PMID 18440267, 11493698, 17868380, 16404574

Summary (from the reference record of this pathway):
Above-ground epidermal surfaces of vascular plants are covered by a lipophilic layer known as the cuticle. The cuticle functions as a barrier to control the movement of gas, water and solute, as well as plant pathogens. Plant cuticles are composed of cutin and cuticular wax. Cutin is a polymer comprised of cutin monomers that are attached to each other by an ester linkage. Cutin monomers include C16 and C18 fatty acids and their derivatives, and glycerol. Among the fatty acid derivatives, ω-hydroxy-, polyhydroxy-, and epoxy-fatty acids are typical cutin monomers. α,ω-dicarboxylic acids are signatures of suberin (see suberin monomers biosynthesis), and are generally found in trace level in cutin. However, they count for more than 50% of cutin monomers in Arabidopsis. Among the enzymes characterized for the pathway, the Arabidopsis CYP86A8 and CYP94C1 both catalyze ω:-hydroxylation of fatty acids. However they displayed distinct substrate specificities. While, CYP86A8 was capable hydroxylate palmitate and stearate, but not expoxy fatty acids[PMID 11493698], CYP94C1 more effectively metabolized the latter[PMID 17868380]. A CYP P450 activity detected in soybean also had preference towards fatty acid epoxides.
